Membrane Lipid Metabolism in Acinetobacter larvae BRTC 1
Subsystem of EMBL GEMs Acinetobacter larvae BRTC 1, a genome-scale metabolic model of Acinetobacter larvae BRTC 1. It holds 41 reactions and 26 genes.
The model file names no subsystems; reactions are grouped by the subsystem or pathway that their identifiers have in BiGG, VMH, KEGG or MetaCyc, so a group may be only a fragment of its pathway.

1. Acetyl-CoA acyltransferase (hexadecanoyl-CoA), (r) (ACACT8r)
   3-Oxooctadecanoyl-CoA + CoA ⇌ Acetyl-CoA + Palmitoyl-CoA (n-C16:0CoA)  (cytosol)
   Genes: WP_067553344.1 or WP_067553698.1 or WP_067558021.1

2. Acetyl-CoA C-acetyltransferase (ACACT1r), EC 2.3.1.9
   2 Acetyl-CoA ⇌ Acetoacetyl-CoA + CoA  (cytosol)
   Genes: WP_067553344.1 or WP_067553698.1 or WP_067558021.1 or WP_067559191.1

3. 3-ketoacyl-CoA thiolase (KAT1), EC 2.3.1.9
   Acetoacetyl-CoA + CoA → 2 Acetyl-CoA  (cytosol)
   Genes: WP_067552645.1 or WP_067553698.1 or WP_067558021.1

4. Acetyl-CoA C-acyltransferase (butanoyl-CoA) (r) (ACACT2r), EC 2.3.1.9
   Acetyl-CoA + Butanoyl-CoA ⇌ 3-Oxohexanoyl-CoA + CoA  (cytosol)
   Genes: WP_067553344.1 or WP_067553698.1 or WP_067558021.1

5. Acetyl-CoA C-acyltransferase (hexanoyl-CoA) (r) (ACACT3r), EC 2.3.1.9
   Acetyl-CoA + Hexanoyl-CoA (n-C6:0CoA) ⇌ 3-Oxooctanoyl-CoA + CoA  (cytosol)
   Genes: WP_067553344.1 or WP_067553698.1 or WP_067558021.1

6. Acetyl-CoA C-acyltransferase (octanoyl-CoA) (r) (ACACT4r), EC 2.3.1.9
   Acetyl-CoA + Octanoyl-CoA (n-C8:0CoA) ⇌ 3-Oxodecanoyl-CoA + CoA  (cytosol)
   Genes: WP_067553344.1 or WP_067553698.1 or WP_067558021.1

7. Acetyl-CoA C-acyltransferase (dodecanoyl-CoA) (r) (ACACT6r), EC 2.3.1.9
   Acetyl-CoA + Dodecanoyl-CoA (n-C12:0CoA) ⇌ 3-Oxotetradecanoyl-CoA + CoA  (cytosol)
   Genes: WP_067553344.1 or WP_067553698.1 or WP_067558021.1

8. Acetyl-CoA C-acyltransferase (tetradecanoyl-CoA) (r) (ACACT7r), EC 2.3.1.9
   Acetyl-CoA + Tetradecanoyl-CoA (n-C14:0CoA) ⇌ 3-Oxohexadecanoyl-CoA + CoA  (cytosol)
   Genes: WP_067553344.1 or WP_067553698.1 or WP_067558021.1

9. Acetyl-CoA carboxylase (ACCOAC), EC 6.4.1.2
   Acetyl-CoA + ATP + Bicarbonate → ADP + H+ + Malonyl-CoA + Phosphate  (cytosol)
   Genes: WP_067555583.1 and WP_067555585.1 and WP_067556946.1 and WP_067557189.1

10. Malonyl-CoA-ACP transacylase (MCOATA), EC 2.3.1.86
   Acyl carrier protein + Malonyl-CoA ⇌ CoA + Malonyl-[acyl-carrier protein]  (cytosol)
   Genes: WP_067552505.1 or (WP_067552505.1 and WP_067552511.1)

11. Beta-ketoacyl-ACP synthase (KAS14), EC 2.3.1.86
   Acetyl-ACP + H+ + Malonyl-[acyl-carrier protein] → Acyl carrier protein + Acetoacetyl-ACP + CO2  (cytosol)
   Genes: WP_067552239.1 or WP_067555025.1 or WP_067557322.1 or WP_067557337.1

12. Acetyl-CoA ACP transacylase (ACOATA), EC 2.3.1.86
   Acyl carrier protein + Acetyl-CoA ⇌ Acetyl-ACP + CoA  (cytosol)
   Genes: WP_067552239.1 or WP_067555025.1 or WP_067557322.1 or (WP_067552511.1 and WP_067555025.1)

13. Beta-ketoacyl-ACP synthase (2) (KAS15), EC 2.3.1.180
   Acetyl-CoA + H+ + Malonyl-[acyl-carrier protein] → Acetoacetyl-ACP + CO2 + CoA  (cytosol)
   Genes: WP_067555025.1 or WP_067557322.1

14. 3-hydroxy-myristoyl-ACP synthesis (KAS16)
   Dodecanoyl-ACP (n-C12:0ACP) + 2 H+ + Malonyl-[acyl-carrier protein] + NADPH → (R)-3-Hydroxytetradecanoyl-[acyl-carrier protein] + Acyl carrier protein + CO2 + NADP+  (cytosol)
   Genes: (WP_067552239.1 and WP_067552508.1) or (WP_067552508.1 and WP_067557322.1)

15. Malonyl-ACP decarboxylase (MACPD), EC 4.1.1.87
   H+ + Malonyl-[acyl-carrier protein] → Acetyl-ACP + CO2  (cytosol)
   Genes: WP_067552239.1 or WP_067555025.1 or WP_067557322.1 or WP_067557337.1 or (WP_067553350.1 and WP_067553351.1)

16. Acyl-CoA dehydrogenase (hexadecanoyl-CoA) (ACOAD7f), EC 1.3.99.3
   FAD + Palmitoyl-CoA (n-C16:0CoA) ⇌ FADH2 + Trans-Hexadec-2-enoyl-CoA  (cytosol)
   Genes: WP_067552608.1 or WP_067555363.1

17. 3-cis-2-trans-enoyl-CoA isomerase (CTECOAI7), EC 5.3.3.8
   Hexadecenoyl-CoA (n-C16:1CoA) ⇌ Trans-Hexadec-2-enoyl-CoA  (cytosol)

18. 3-hydroxyacyl-CoA dehydratase (3-hydroxyhexadecanoyl-CoA) (ECOAH7), EC 4.2.1.74
   (S)-3-Hydroxyhexadecanoyl-CoA ⇌ H2O + Trans-Hexadec-2-enoyl-CoA  (cytosol)
   Genes: WP_067553770.1 or WP_067557028.1 or WP_067558018.1

19. Acyl-CoA dehydrogenase (butanoyl-CoA) (ACOAD1f), EC 1.3.99.3
   Butanoyl-CoA + FAD ⇌ Crotonoyl-CoA + FADH2  (cytosol)
   Genes: WP_067552608.1 or WP_067553768.1 or WP_067555363.1

20. 3-hydroxyacyl-CoA dehydratase (3-hydroxybutanoyl-CoA) (ECOAH1), EC 4.2.1.55
   (S)-3-Hydroxybutanoyl-CoA ⇌ Crotonoyl-CoA + H2O  (cytosol)
   Genes: WP_067553770.1 or WP_067557028.1 or WP_067558018.1

21. Acyl-CoA dehydrogenase (hexanoyl-CoA) (ACOAD2f), EC 1.3.99.3
   FAD + Hexanoyl-CoA (n-C6:0CoA) ⇌ FADH2 + Trans-Hex-2-enoyl-CoA  (cytosol)
   Genes: WP_067552608.1 or WP_067553768.1 or WP_067555363.1

22. 3-hydroxyacyl-CoA dehydratase (3-hydroxyhexanoyl-CoA) (ECOAH2), EC 4.2.1.74
   (S)-3-Hydroxyhexanoyl-CoA ⇌ H2O + Trans-Hex-2-enoyl-CoA  (cytosol)
   Genes: WP_067553770.1 or WP_067557028.1 or WP_067558018.1

23. Acyl-CoA dehydrogenase (octanoyl-CoA) (ACOAD3f), EC 1.3.99.3
   FAD + Octanoyl-CoA (n-C8:0CoA) ⇌ FADH2 + Trans-Oct-2-enoyl-CoA  (cytosol)
   Genes: WP_067552608.1 or WP_067555363.1

24. 3-hydroxyacyl-CoA dehydratase (3-hydroxyoctanoyl-CoA) (ECOAH3), EC 4.2.1.74
   (S)-3-Hydroxyoctanoyl-CoA ⇌ H2O + Trans-Oct-2-enoyl-CoA  (cytosol)
   Genes: WP_067553770.1 or WP_067557028.1 or WP_067558018.1

25. Acyl-CoA dehydrogenase (dodecanoyl-CoA) (ACOAD5f), EC 1.3.99.3
   Dodecanoyl-CoA (n-C12:0CoA) + FAD → Trans-Dodec-2-enoyl-CoA + FADH2  (cytosol)
   Genes: WP_067552608.1 or WP_067555363.1

26. 3-hydroxyacyl-CoA dehydratase (3-hydroxydodecanoyl-CoA) (ECOAH5), EC 4.2.1.74
   (S)-3-Hydroxydodecanoyl-CoA ⇌ Trans-Dodec-2-enoyl-CoA + H2O  (cytosol)
   Genes: WP_067553770.1 or WP_067558018.1

27. Acyl-CoA dehydrogenase (tetradecanoyl-CoA) (ACOAD6f), EC 1.3.99.3
   FAD + Tetradecanoyl-CoA (n-C14:0CoA) ⇌ FADH2 + Trans-Tetradec-2-enoyl-CoA  (cytosol)
   Genes: WP_067552608.1 or WP_067555363.1

28. 3-hydroxyacyl-CoA dehydratase (3-hydroxytetradecanoyl-CoA) (ECOAH6), EC 4.2.1.74
   (S)-3-Hydroxytetradecanoyl-CoA ⇌ H2O + Trans-Tetradec-2-enoyl-CoA  (cytosol)
   Genes: WP_067553770.1 or WP_067557028.1 or WP_067558018.1

29. Acyl-CoA dehydrogenase (octadecanoyl-CoA) (ACOAD8f)
   FAD + Stearoyl-CoA (n-C18:0CoA) ⇌ FADH2 + Trans-Octadec-2-enoyl-CoA  (cytosol)
   Genes: WP_067552608.1 or WP_067555363.1

30. 3-hydroxyacyl-CoA dehydratase (3-hydroxydecanoyl-CoA) (ECOAH4), EC 4.2.1.74
   (S)-3-Hydroxydecanoyl-CoA ⇌ Trans-Dec-2-enoyl-CoA + H2O  (cytosol)
   Genes: WP_067553770.1 or WP_067557028.1 or WP_067558018.1

31. Acyl-CoA dehydrogenase (decanoyl-CoA) (ACOAD4f), EC 1.3.99.3
   Decanoyl-CoA (n-C10:0CoA) + FAD ⇌ Trans-Dec-2-enoyl-CoA + FADH2  (cytosol)
   Genes: WP_067552608.1 or WP_067555363.1

32. 3-hydroxyacyl-CoA dehydrogenase (acetoacetyl-CoA) (HACD1i), EC 1.1.1.35
   (S)-3-Hydroxybutanoyl-CoA + NAD+ → Acetoacetyl-CoA + H+ + NADH  (cytosol)
   Genes: WP_067558018.1 or WP_067559238.1

33. 3-hydroxyacyl-CoA dehydrogenase (3-oxohexanoyl-CoA) (HACD2i), EC 1.1.1.35
   (S)-3-Hydroxyhexanoyl-CoA + NAD+ → 3-Oxohexanoyl-CoA + H+ + NADH  (cytosol)
   Genes: WP_067558018.1 or WP_067559238.1

34. 3-hydroxyacyl-CoA dehydrogenase (3-oxooctanoyl-CoA) (HACD3i), EC 1.1.1.35
   (S)-3-Hydroxyoctanoyl-CoA + NAD+ → 3-Oxooctanoyl-CoA + H+ + NADH  (cytosol)
   Genes: WP_067558018.1 or WP_067559238.1

35. 3-hydroxyacyl-CoA dehydrogenase (3-oxodecanoyl-CoA) (HACD4i), EC 1.1.1.35
   (S)-3-Hydroxydecanoyl-CoA + NAD+ → 3-Oxodecanoyl-CoA + H+ + NADH  (cytosol)
   Genes: WP_067558018.1 or WP_067559238.1

36. 3-hydroxyacyl-CoA dehydrogenase (3-oxododecanoyl-CoA) (HACD5i), EC 1.1.1.35
   (S)-3-Hydroxydodecanoyl-CoA + NAD+ → 3-Oxododecanoyl-CoA + H+ + NADH  (cytosol)
   Genes: WP_067558018.1 or WP_067559238.1

37. Acetyl-CoA C-acyltransferase (decanoyl-CoA) (r) (ACACT5r), EC 2.3.1.9
   3-Oxododecanoyl-CoA + CoA → Acetyl-CoA + Decanoyl-CoA (n-C10:0CoA)  (cytosol)
   Genes: WP_067553344.1 or WP_067553698.1 or WP_067558021.1

38. 3-hydroxyacyl-CoA dehydrogenase (3-oxotetradecanoyl-CoA) (HACD6i), EC 1.1.1.35
   (S)-3-Hydroxytetradecanoyl-CoA + NAD+ → 3-Oxotetradecanoyl-CoA + H+ + NADH  (cytosol)
   Genes: WP_067558018.1 or WP_067559238.1

39. 3-hydroxyacyl-CoA dehydrogenase (3-oxohexadecanoyl-CoA) (HACD7i), EC 1.1.1.35
   (S)-3-Hydroxyhexadecanoyl-CoA + NAD+ → 3-Oxohexadecanoyl-CoA + H+ + NADH  (cytosol)
   Genes: WP_067558018.1 or WP_067559238.1

40. CDP-Diacylglycerol pyrophostatase (Ecoli) (CDAPPA_EC)
   H2O + 0.02 CDPdiacylglycerol (E coli) → CMP + 2 H+ + 0.02 Phosphatidate (E.coli)  (cytosol)

41. CDP-Diacylglycerol synthetase (Ecoli) (DASYN_EC)
   CTP + H+ + 0.02 Phosphatidate (E.coli) ⇌ Diphosphate + 0.02 CDPdiacylglycerol (E coli)  (cytosol)
   Genes: WP_067555516.1